One subsystem of EMBL GEMs Kerstersia gyiorum CG1, a genome-scale metabolic model of Kerstersia gyiorum CG1: 3 reactions and 2 genes.
The model file names no subsystems; reactions are grouped by the subsystem or pathway that their identifiers have in BiGG, VMH, KEGG or MetaCyc, so a group may be only a fragment of its pathway.

1. L-2,3,4,5-tetrahydrodipicolinate N2-acetyltransferase, EC 2.3.1.89
   Acetyl-CoA + H2O + 2,3,4,5-Tetrahydrodipicolinate → CoA + N-Acetyl-L-2-amino-6-oxopimelate  (cytosol)
   Genes: WP_068367992.1

2. E N-acetyl-L,L-diaminopimelate aminotransferase, EC 2.6.1.-
   L-Glutamate + N-Acetyl-L-2-amino-6-oxopimelate ⇌ 2-Oxoglutarate + N6-Acetyl-LL-2,6-diaminoheptanedioate  (cytosol)
   Genes: ACEW7X_RS00300 [WP_068373780_1]

3. N-acetyl-L,L-diaminopimelate deacetylase, EC 3.5.1.47
   H2O + N6-Acetyl-LL-2,6-diaminoheptanedioate ⇌ LL-2,6-Diaminoheptanedioate + Acetate  (cytosol)

Genes: ACEW7X_RS00300, WP_068367992.1

Subsystem: Lysine biosynthesis